Organism: Nonomuraea ATCC 55076, genome GCF_002057455.1 (Actinomycetota); 8 of 10 orthologous groups of one pathway present.

- ThrA, Homoserine dehydrogenase (COG0460; EC 1.1.1.3): BKM31_RS36905 (WP_080042526.1, 431 aa)
  (1) L-homoserine + NAD(+) = L-aspartate 4-semialdehyde + NADH + H(+). (2) L-homoserine + NADP(+) = L-aspartate 4-semialdehyde + NADPH + H(+)
- MetC, Cystathionine gamma-synthase (COG0626; EC 2.5.1.48): BKM31_RS02630 (WP_080036611.1, 385 aa), BKM31_RS21110 (WP_080039776.1, 386 aa), BKM31_RS29690 (WP_080041272.1, 391 aa), BKM31_RS51465 (WP_080045108.1, 379 aa)
  O-succinyl-L-homoserine + L-cysteine = L,L-cystathionine + succinate + H(+)
- MET2, Homoserine O-acetyltransferase (COG2021; EC 2.3.1.31): BKM31_RS10340 (WP_080037948.1, 403 aa)
  L-homoserine + acetyl-CoA = O-acetyl-L-homoserine + CoA
- MET17, O-acetylhomoserine sulfhydrylase (COG2873; EC 2.5.1.49): BKM31_RS10335 (WP_080037947.1, 453 aa)
  O-acetyl-L-homoserine + methanethiol = L-methionine + acetate + H(+)
- MetE, Methionine synthase II (cobalamin-independent) (COG0620; EC 2.1.1.14): BKM31_RS23220 (WP_186404119.1, 373 aa), BKM31_RS32325 (WP_080041741.1, 369 aa), BKM31_RS34685 (WP_080042145.1, 754 aa)
  5-methyltetrahydropteroyltri-L-glutamate + L-homocysteine = tetrahydropteroyltri-L-glutamate + L-methionine
- MetH1, Methionine synthase I (cobalamin-dependent), methyltransferase domain (COG0646; EC 2.1.1.13): BKM31_RS06340 (WP_080037229.1, 1154 aa)
  (6S)-5-methyl-5,6,7,8-tetrahydrofolate + L-homocysteine = (6S)-5,6,7,8-tetrahydrofolate + L-methionine
- MetH2, Methionine synthase I, cobalamin-binding domain (COG1410; EC 2.1.1.13): BKM31_RS06340 (WP_080037229.1, 1154 aa)
  (6S)-5-methyl-5,6,7,8-tetrahydrofolate + L-homocysteine = (6S)-5,6,7,8-tetrahydrofolate + L-methionine
- MetK, S-adenosylmethionine synthetase (COG0192; EC 2.5.1.6): BKM31_RS28640 (WP_080041096.1, 395 aa)
  L-methionine + ATP + H2O = S-adenosyl-L-methionine + phosphate + diphosphate
Not found in this genome: MetA (COG1897), MetK2 (COG1812)

Pathway or system: Methionine biosynthesis.
